7,8-dihydroneopterin triphosphate biosynthesis in Kurthia sibirica

Class: Cofactor biosynthesis. Proteins placed by automatic annotation (unreviewed entries).

Sub-pathway: 7,8-dihydroneopterin triphosphate from GTP
Step 1 of 1: GTP cyclohydrolase I (EC 3.5.4.16). Genes: folE (DEX24_13280, A0A2U3AJ03)
  GTP + H2O = 7,8-dihydroneopterin 3'-triphosphate + formate + H(+) [RHEA:17473]
